Organism: Gluconacetobacter tumulisoli. Proteins placed by automatic annotation (unreviewed entries).

Sub-pathway: CDP-diacylglycerol from sn-glycerol 3-phosphate
Step 3 of 3: phosphatidate cytidylyltransferase (EC 2.7.7.41). Genes: HLH28_06420 (A0A7W4PM27)
  a 1,2-diacyl-sn-glycero-3-phosphate + CTP + H(+) = a CDP-1,2-diacyl-sn-glycerol + diphosphate [RHEA:16229]

Pathway: CDP-diacylglycerol biosynthesis (phospholipid metabolism) in Gluconacetobacter tumulisoli.
